Galactose metabolism in Aminipila terrae

Class: Carbohydrate metabolism. Proteins placed by automatic annotation (unreviewed entries).

Member: UDP-glucose 4-epimerase (EC 5.1.3.2). Genes: galE (Ami3637_06230, A0A6P1MK88)
  UDP-alpha-D-glucose = UDP-alpha-D-galactose [RHEA:22168]
